Organism: Marinobacter nauticus. Proteins placed by automatic annotation (unreviewed entries).

Sub-pathway: L-homocysteine from S-adenosyl-L-homocysteine
Step 1 of 1: adenosylhomocysteinase (EC 3.13.2.1). Genes: ahcY (BEE62_04795, A0A1M2UVU5)
  S-adenosyl-L-homocysteine + H2O = L-homocysteine + adenosine [RHEA:21708]

Pathway: L-homocysteine biosynthesis (amino-acid biosynthesis) in Marinobacter nauticus.
